Aromatic Compounds Degradation, Toluene Pathway in Amycolatopsis jejuensis NRRL B 24427
Subsystem of EMBL GEMs Amycolatopsis jejuensis NRRL B 24427, a genome-scale metabolic model of Amycolatopsis jejuensis NRRL B 24427. It holds 25 reactions and 11 genes.
The model file names no subsystems; reactions are grouped by the subsystem or pathway that their identifiers have in BiGG, VMH, KEGG or MetaCyc, so a group may be only a fragment of its pathway.

- O2 + Catechol → 2-Hydroxymuconate semialdehyde in the cytosol. Catechol 2 3 dioxygenase (EC 1.13.11.2), encoded by WP_033288829.1.
- H2O + Nicotinamide adenine dinucleotide + 2-Hydroxymuconate semialdehyde → 3 H+ + Nicotinamide adenine dinucleotide - reduced + 2-Hydroxymuconate in the cytosol. 2 Hydroxymuconate semialdehyde (EC 1.2.1.85), encoded by WP_033294096.1.
- 2-Hydroxymuconate ⇌ 4-oxalocrotonate in the cytosol. 4 oxalocrotonate tautomerase (EC 5.3.2.6), encoded by WP_033288799.1.
- H+ + 4-oxalocrotonate → CO2 + 2-Oxopent-4-enoate in the cytosol. 4 oxalocrotonate decarboxylase, encoded by WP_051792523.1.
- H2O + 2-Hydroxymuconate semialdehyde → Formate + 2 H+ + 2-Oxopent-4-enoate in the cytosol. 2 hydroxymuconic semi aldehyde (EC 3.7.1.9), encoded by WP_051793097.1.
- H+ + Nicotinamide adenine dinucleotide - reduced + O2 + M-Xylene → H2O + Nicotinamide adenine dinucleotide + 3-methylbenzyl alcohol in the cytosol. Toluene monooxygenase  pWW0 (EC 1.14.13.-), no gene assigned.
- Nicotinamide adenine dinucleotide + 3-methylbenzyl alcohol → H+ + Nicotinamide adenine dinucleotide - reduced + 3-Methylbenzaldehyde in the cytosol. Benzyl alcohol dehydrogenase (EC 1.1.1.90), encoded by WP_033294149.1.
- H2O + Nicotinamide adenine dinucleotide + 3-Methylbenzaldehyde → 2 H+ + Nicotinamide adenine dinucleotide - reduced + M-toluate in the cytosol. Benzaldehyde dehydrogenase (EC 1.2.1.28, 1.2.1.3, 1.2.1.7), encoded by WP_033293485.1.
- H+ + Nicotinamide adenine dinucleotide - reduced + O2 + M-toluate → Nicotinamide adenine dinucleotide + 1,2-Dihydroxy-3-methylcyclohexa-3,5-dienecarboxylate in the cytosol. Benzoate 1 2 dioxygenase (EC 1.14.12.-), encoded by WP_033294630.1 and WP_033294631.1.
- Nicotinamide adenine dinucleotide + 1,2-Dihydroxy-3-methylcyclohexa-3,5-dienecarboxylate → CO2 + Nicotinamide adenine dinucleotide - reduced + 3-Methylcatechol in the cytosol. 1 2 dihydrodihydroxybenzoate dehydrogenase (EC 1.3.1.-), no gene assigned.
- O2 + 3-Methylcatechol → H+ + 2-Hydroxy-6-keto-2,4-heptadienoate in the cytosol. Catechol 2 3 dioxygenase  m xylene (EC 1.13.11.2), encoded by WP_033288829.1.
- H2O + 2-Hydroxy-6-keto-2,4-heptadienoate → Acetate + H+ + 2-Oxopent-4-enoate in the cytosol. 2 hydroxymuconic semi aldehyde  m xylene (EC 3.7.1.-), encoded by WP_051793097.1.
- H+ + Nicotinamide adenine dinucleotide - reduced + O2 + P-methyltoluene → H2O + Nicotinamide adenine dinucleotide + 4-methylbenzyl alcohol in the cytosol. Toluene monooxygenase  pWW0 (EC 1.14.13.-), no gene assigned.
- Nicotinamide adenine dinucleotide + 4-methylbenzyl alcohol → H+ + Nicotinamide adenine dinucleotide - reduced + P-methylbenzaldehyde in the cytosol. Benzyl alcohol dehydrogenase (EC 1.1.1.90), encoded by WP_033294149.1.
- H2O + Nicotinamide adenine dinucleotide + P-methylbenzaldehyde → 2 H+ + Nicotinamide adenine dinucleotide - reduced + P-toluate in the cytosol. Benzaldehyde dehydrogenase (EC 1.2.1.28, 1.2.1.3, 1.2.1.7), encoded by WP_033293485.1.
- H+ + Nicotinamide adenine dinucleotide - reduced + O2 + P-toluate → Nicotinamide adenine dinucleotide + Cis-1,2-Dihydroxy-4-methylcyclohexa-3,5-diene-1-carboxylate in the cytosol. Benzoate 1 2 dioxygenase (EC 1.14.12.-), encoded by WP_033294630.1 and WP_033294631.1.
- Nicotinamide adenine dinucleotide + Cis-1,2-Dihydroxy-4-methylcyclohexa-3,5-diene-1-carboxylate → CO2 + Nicotinamide adenine dinucleotide - reduced + 4-Methylcatechol in the cytosol. 1 2 dihydrodihydroxybenzoate dehydrogenase (EC 1.3.1.67), no gene assigned.
- O2 + 4-Methylcatechol → H+ + 2-Hydroxy-5-methyl-cis,cis-muconic semialdehyde in the cytosol. Catechol 2 3 dioxygenase (EC 1.13.11.2), encoded by WP_033288829.1.
- H2O + Nicotinamide adenine dinucleotide + 2-Hydroxy-5-methyl-cis,cis-muconic semialdehyde → 2 H+ + Nicotinamide adenine dinucleotide - reduced + 2-Hydroxy-5-methyl-cis,cis-muconate in the cytosol. 2 Hydroxymuconate semialdehyde (EC 1.2.1.85), encoded by WP_033294096.1.
- 2-Hydroxy-5-methyl-cis,cis-muconate ⇌ 2-oxo-5-methyl-cis-muconate in the cytosol. 4 oxalocrotonate tautomerase  pXylene (EC 5.3.2.6), encoded by WP_033288799.1.
- H+ + 2-oxo-5-methyl-cis-muconate → CO2 + 2-Hydroxy-cis-hex-2,4-dienoate in the cytosol. 4 oxalocrotonate decarboxylase p xylene (EC 4.1.1.77), encoded by WP_051792523.1.
- H2O + 2-Hydroxy-cis-hex-2,4-dienoate → 4-Hydroxy-2-oxohexanoic acid in the cytosol. 2 oxopent 4 enoate hydratase p xylene (EC 4.2.1.132), encoded by WP_033294430.1.
- 4-Hydroxy-2-oxohexanoic acid → Propanal + Pyruvate in the cytosol. 4-hydroxy-2-oxopentanoate aldolase(p-xylene) (EC 4.1.3.43), encoded by WP_033295891.1.
- H2O + 2-Hydroxy-5-methyl-cis,cis-muconic semialdehyde → Formate + H+ + 2-Hydroxy-cis-hex-2,4-dienoate in the cytosol. 2 hydroxymuconic semi aldehyde  p xylene (EC 3.7.1.9), encoded by WP_051793097.1.
- H+ + Nicotinamide adenine dinucleotide - reduced + O2 + Toluene → H2O + Nicotinamide adenine dinucleotide + Benzyl alcohol in the cytosol. Toluene monooxygenase  pWW0 (EC 1.14.13, 1.14.13.), no gene assigned.